FAD biosynthesis in Hymenobacter mucosus

Class: Cofactor biosynthesis. Proteins placed by automatic annotation (unreviewed entries).

Sub-pathway: FAD from FMN
Step 1 of 1: FAD synthase (EC 2.7.7.2); riboflavin kinase (EC 2.7.1.26). Genes: SAMN06269173_102107 (A0A238W0S9)
  FMN + ATP + H(+) = FAD + diphosphate [RHEA:17237]
  riboflavin + ATP = FMN + ADP + H(+) [RHEA:14357]
